L-serine biosynthesis in Candidatus Accumulibacter adjunctus

Class: Amino-acid biosynthesis. Proteins placed by automatic annotation (unreviewed entries).

Sub-pathway: L-serine from 3-phospho-D-glycerate
Step 1 of 3: phosphoglycerate dehydrogenase (EC 1.1.1.95); 2-oxoglutarate reductase (EC 1.1.1.399). Genes: serA (AW08_00727, A0A011NWA4)
  (2R)-3-phosphoglycerate + NAD(+) = 3-phosphooxypyruvate + NADH + H(+) [RHEA:12641]
  (R)-2-hydroxyglutarate + NAD(+) = 2-oxoglutarate + NADH + H(+) [RHEA:49612]
Step 2 of 3: phosphoserine transaminase (EC 2.6.1.52). Genes: serC (AW08_00728, A0A011MGC5)
  O-phospho-L-serine + 2-oxoglutarate = 3-phosphooxypyruvate + L-glutamate [RHEA:14329]
